Glycine biosynthesis in Bifidobacterium bombi DSM 19703

Class: Amino-acid biosynthesis. Proteins placed by automatic annotation (unreviewed entries).

Sub-pathway: glycine from L-serine
Step 1 of 1: glycine hydroxymethyltransferase (EC 2.1.2.1). Genes: glyA (BBOMB_1114, A0A080N6L6)
  (6R)-5,10-methylene-5,6,7,8-tetrahydrofolate + glycine + H2O = (6S)-5,6,7,8-tetrahydrofolate + L-serine [RHEA:15481]
